# Pathways in cancer - Panthera leo (lion) (part 2 of 2)
KEGG pathway plez05200
Organism: Panthera leo (lion) (Eukaryotes > Animals > Mammals > Carnivora)
Genes are placed on KEGG's reference pathway by orthology. The organism may not use every step.

Genes
* SMAD4 (122204203): mothers against decapentaplegic homolog 4 [K04501]
* CCND1 (122199681): G1/S-specific cyclin-D1 [K04503]
* PPARD (122219816): peroxisome proliferator-activated receptor delta [K04504]
* RHOA (122214341): Ras homolog gene family, member A [K04513]
* ROCK1 (122203376): Rho-associated protein kinase 1 [K04514; EC 2.7.11.39]
* CAMK2G (122202005): calcium/calmodulin-dependent protein kinase (CaM kinase) II [K04515; EC 2.7.11.17]
* CAMK2B (122205065): calcium/calmodulin-dependent protein kinase (CaM kinase) II [K04515; EC 2.7.11.17]
* CAMK2D (122217937): calcium/calmodulin-dependent protein kinase (CaM kinase) II [K04515; EC 2.7.11.17]
* CAMK2A (122226322): calcium/calmodulin-dependent protein kinase (CaM kinase) II [K04515; EC 2.7.11.17]
* GNB1 (122226813): guanine nucleotide-binding protein G(I)/G(S)/G(T) subunit beta-1 [K04536]
* GNB2 (122209485): guanine nucleotide-binding protein G(I)/G(S)/G(T) subunit beta-2 [K04537]
* GNB5 (122222027): guanine nucleotide-binding protein subunit beta-5 [K04539]
* GNG3 (122199593): guanine nucleotide-binding protein G(I)/G(S)/G(O) subunit gamma-3 [K04540]
* 122201058: guanine nucleotide-binding protein G(I)/G(S)/G(O) subunit gamma-3 [K04540]
* GNG4 (122202528): guanine nucleotide-binding protein G(I)/G(S)/G(O) subunit gamma-4 [K04541]
* GNG7 (122213725): guanine nucleotide-binding protein G(I)/G(S)/G(O) subunit gamma-7 [K04543]
* GNG8 (122208629): guanine nucleotide-binding protein G(I)/G(S)/G(O) subunit gamma-8 [K04544]
* GNG10 (122204702): guanine nucleotide-binding protein G(I)/G(S)/G(O) subunit gamma-10 [K04545]
* GNG11 (122213473): guanine nucleotide-binding protein G(I)/G(S)/G(O) subunit gamma-11 [K04546]
* GNG13 (122209965): guanine nucleotide-binding protein G(I)/G(S)/G(O) subunit gamma-13 [K04547]
* GNGT1 (122207754): guanine nucleotide-binding protein G(T) subunit gamma-T1 [K04548]
* GNGT2 (122206302): guanine nucleotide-binding protein G(I)/G(S)/G(O) subunit gamma-T2 [K04549]
* BCL2L1 (122215688): Bcl-2-like 1 (apoptosis regulator Bcl-X) [K04570]
* GNAI1 (122206866): guanine nucleotide-binding protein G(i) subunit alpha [K04630]
* GNAI2 (122214373): guanine nucleotide-binding protein G(i) subunit alpha [K04630]
* GNAI3 (122228292): guanine nucleotide-binding protein G(i) subunit alpha [K04630]
* GNAS (122215356): guanine nucleotide-binding protein G(s) subunit alpha [K04632]
* 122215360: guanine nucleotide-binding protein G(s) subunit alpha [K04632]
* GNAQ (122204407): guanine nucleotide-binding protein G(q) subunit alpha [K04634]
* GNA11 (122213746): guanine nucleotide-binding protein subunit alpha-11 [K04635]
* GNA13 (122205798): guanine nucleotide-binding protein subunit alpha-13 [K04639]
* BMP4 (122222718): bone morphogenetic protein 4 [K04662]
* TGFBR1 (122205665): TGF-beta receptor type-1 [K04674; EC 2.7.11.30]
* SP1 (122224615): transcription factor Sp1 [K04684]
* 122205666: cyclin-dependent kinase inhibitor 2B [K04685]
* IFNG (122223669): interferon gamma [K04687]
* RPS6KB2 (122199733): ribosomal protein S6 kinase beta [K04688; EC 2.7.11.1]
* RPS6KB1 (122207376): ribosomal protein S6 kinase beta [K04688; EC 2.7.11.1]
* STAT3 (122205914): signal transducer and activator of transcription 3 [K04692]
* PIM1 (122219848): proto-oncogene serine/threonine-protein kinase Pim-1 [K04702; EC 2.7.11.1]
* CBL (122200383): E3 ubiquitin-protein ligase CBL [K04707; EC 2.3.2.27]
* BID (122224056): BH3 interacting domain death agonist [K04726]
* NFKBIA (122222464): NF-kappa-B inhibitor alpha [K04734]
* RELA (122199286): transcription factor p65 [K04735]
* IL3 (122229954): interleukin 3 [K04736]
* IL3RA (122212662): interleukin 3 receptor alpha [K04737]
* CSF2RB (122225084): cytokine receptor common subunit beta [K04738]
* IL6R (122212253): interleukin 6 receptor [K05055]
* IL6ST (122220062): interleukin 6 signal transducer [K05060]
* CSF3R (122227217): granulocyte colony-stimulating factor receptor [K05061]
* IL12RB1 (122214167): interleukin 12 receptor beta-1 [K05063]
* IL12RB2 (122227515): interleukin 12 receptor beta-2 [K05064]
* IL23R (122228058): interleukin 23 receptor [K05065]
* CSF2RA (122212628): granulocyte-macrophage colony-stimulating factor receptor alpha [K05066]
* 122212666: granulocyte-macrophage colony-stimulating factor receptor alpha [K05066]
* IL5RA (122214591): interleukin 5 receptor alpha [K05067]
* IL2RA (122223832): interleukin 2 receptor alpha [K05068]
* IL2RB (122225091): interleukin 2 receptor beta [K05069]
* IL4R (122209405): interleukin 4 receptor [K05071]
* IL7R (122227572): interleukin 7 receptor [K05072]
* IL15RA (122223829): interleukin 15 receptor alpha [K05074]
* EPOR (122213305): erythropoietin receptor [K05079]
* ERBB2 (122206411): receptor tyrosine-protein kinase erbB-2 [K05083; EC 2.7.10.1]
* IGF1R (122221672): insulin-like growth factor 1 receptor [K05087; EC 2.7.10.1]
* PDGFRB (122226329): platelet-derived growth factor receptor beta [K05089; EC 2.7.10.1]
* CSF1R (122226362): macrophage colony-stimulating factor 1 receptor [K05090; EC 2.7.10.1]
* KIT (122218227): proto-oncogene tyrosine-protein kinase Kit [K05091; EC 2.7.10.1]
* FLT3 (122220415): fms-related tyrosine kinase 3 [K05092; EC 2.7.10.1]
* FGFR2 (122201878): fibroblast growth factor receptor 2 [K05093; EC 2.7.10.1]
* FGFR3 (122218692): fibroblast growth factor receptor 3 [K05094; EC 2.7.10.1]
* FGFR4 (122224206): fibroblast growth factor receptor 4 [K05095; EC 2.7.10.1]
* FLT4 (122216065): FMS-like tyrosine kinase 4 [K05097; EC 2.7.10.1]
* MET (122210195): proto-oncogene tyrosine-protein kinase Met [K05099; EC 2.7.10.1]
* ALK (122216464): anaplastic lymphoma kinase [K05119; EC 2.7.10.1]
* RET (122202301): proto-oncogene tyrosine-protein kinase Ret [K05126; EC 2.7.10.1]
* IFNAR1 (122229616): interferon receptor 1 [K05130]
* IFNAR2 (122198942): interferon receptor 2 [K05131]
* IFNGR1 (122220421): interferon gamma receptor 1 [K05132]
* IFNGR2 (122229495): interferon gamma receptor 2 [K05133]
* IL6 (122213501): interleukin 6 [K05405]
* IL12A (122230030): interleukin 12A [K05406]
* 122205001: interferon alpha-like [K05414]
* 122205002: interferon alpha-like [K05414]
* 122205003: interferon alpha-like [K05414]
* 122205007: interferon alpha-like [K05414]
* 122205008: interferon alpha [K05414]
* IL12B (122225218): interleukin 12B [K05425]
* IL23A (122224701): interleukin 23 subunit alpha [K05426]
* IL5 (122200306): interleukin 5 [K05428]
* IL2 (122217892): interleukin 2 [K05429]
* IL4 (122229968): interleukin 4 [K05430]
* IL7 (122211298): interleukin 7 [K05431]
* IL15 (122217832): interleukin 15 [K05433]
* IL13 (122217614): interleukin 13 [K05435]
* EPO (122209945): erythropoietin [K05437]
* VEGFA (122220678): vascular endothelial growth factor A [K05448]
* VEGFC (122217346): vascular endothelial growth factor C/D [K05449]
* FLT3LG (122207913): fms-related tyrosine kinase 3 ligand [K05454]
* IGF1 (122225002): insulin-like growth factor 1 [K05459]
* HGF (122206900): hepatocyte growth factor [K05460]
* KITLG (122224892): KIT ligand [K05461]
* LAMC1 (122211690): laminin, gamma 1 [K05635]
* LAMB1 (122206173): laminin, beta 1 [K05636]
* LAMA1 (122204045): laminin, alpha 1/2 [K05637]
* LAMA2 (122220374): laminin, alpha 1/2 [K05637]
* NFE2L2 (122226296): nuclear factor erythroid 2-related factor 2 [K05638]
* 122207772: cadherin 1, type 1, E-cadherin [K05689]
* CDH1 (122208451): cadherin 1, type 1, E-cadherin [K05689]
* CTNNA3 (122202139): (RefSeq) catenin alpha-3 isoform X1 [K05691]
* CTNNA2 (122216251): (RefSeq) catenin alpha-2 isoform X1 [K05691]
* CTNNA1 (122218240): (RefSeq) catenin alpha-1 isoform X1 [K05691]
* FN1 (122226592): fibronectin 1 [K05717]
* ITGB1 (122224037): integrin beta 1 [K05719]
* PTK2 (122211150): focal adhesion kinase 1 [K05725; EC 2.7.10.2]
* PLCB3 (122200177): phosphatidylinositol phospholipase C, beta [K05858; EC 3.1.4.11]
* PLCB1 (122215803): phosphatidylinositol phospholipase C, beta [K05858; EC 3.1.4.11]
* PLCB4 (122215806): phosphatidylinositol phospholipase C, beta [K05858; EC 3.1.4.11]
* PLCB2 (122222194): phosphatidylinositol phospholipase C, beta [K05858; EC 3.1.4.11]
* PLCG2 (122207910): phosphatidylinositol phospholipase C, gamma-2 [K05859; EC 3.1.4.11]
* DLL3 (122208182): delta [K06051]
* DLL1 (122220619): delta [K06051]
* DLL4 (122222173): delta [K06051]
* JAG1 (122215816): jagged-1 [K06052]
* HES1 (122229755): hairy and enhancer of split 1 [K06054]
* HES5 (122227417): hairy and enhancer of split 5 [K06055]
* HDAC2 (122220300): histone deacetylase 1/2 [K06067; EC 3.5.1.98]
* HDAC1 (122226988): histone deacetylase 1/2 [K06067; EC 3.5.1.98]
* PTCH1 (122204940): patched 1 [K06225]
* SMO (122211134): smoothened [K06226]
* SUFU (122202801): suppressor of fused [K06229]
* GLI3 (122205800): zinc finger protein GLI3 [K06230]
* HHIP (122217824): hedgehog interacting protein [K06231]
* COL4A2 (122215002): collagen type IV alpha [K06237]
* COL4A1 (122215019): collagen type IV alpha [K06237]
* COL4A4 (122226716): collagen type IV alpha [K06237]
* 122226721: collagen type IV alpha [K06237]
* LAMA3 (122203059): laminin, alpha 3/5 [K06240]
* LAMA5 (122215324): laminin, alpha 3/5 [K06240]
* LAMA4 (122220289): laminin, alpha 4 [K06241]
* LAMB2 (122214327): laminin, beta 2 [K06243]
* LAMB3 (122212185): laminin, beta 3 [K06244]
* LAMB4 (122206165): laminin, beta 4 [K06245]
* LAMC2 (122211982): laminin, gamma 2 [K06246]
* LAMC3 (122205153): laminin, gamma 3 [K06247]
* ITGA2B (122206566): integrin alpha 2B [K06476]
* ITGA2 (122226642): integrin alpha 2 [K06481]
* ITGA3 (122206352): integrin alpha 3 [K06482]
* ITGA6 (122226247): integrin alpha 6 [K06485]
* ITGAV (122226366): integrin alpha V [K06487]
* RB1 (122206562): retinoblastoma-associated protein [K06618]
* ABL1 (122205661): abelson tyrosine-protein kinase 1 [K06619; EC 2.7.10.2]
* E2F3 (122219520): transcription factor E2F3 [K06620]
* 122204933: cyclin-dependent kinase inhibitor 2A [K06621]
* CDKN1B (122224265): cyclin-dependent kinase inhibitor 1B [K06624]
* CDKN1A (122219837): cyclin-dependent kinase inhibitor 1A [K06625]
* CCNE1 (122208564): G1/S-specific cyclin-E1 [K06626]
* CCNE2 (122211278): G1/S-specific cyclin-E1 [K06626]
* CCNA2 (122217900): cyclin-A [K06627]
* CCNA1 (122228714): cyclin-A [K06627]
* MDM2 (122224813): E3 ubiquitin-protein ligase Mdm2 [K06643; EC 2.3.2.27]
* DCC (122203150): deleted in colorectal carcinoma [K06765]
* FOXO1 (122200401): forkhead box protein O1 [K07201]
* MTOR (122228743): serine/threonine-protein kinase mTOR [K07203; EC 2.7.11.1]
* IKBKB (122217580): inhibitor of nuclear factor kappa-B kinase subunit beta [K07209; EC 2.7.11.10]
* SLC2A1 (122227476): MFS transporter, SP family, solute carrier family 2 (facilitated glucose transporter), member 1 [K07299]
* ARHGEF12 (122201026): Rho guanine nucleotide exchange factor 12 [K07532]
* KRAS (122224356): GTPase KRas [K07827]
* NRAS (122228482): GTPase NRas [K07828]
* RALA (122205935): Ras-related protein Ral-A [K07834]
* RALB (122228825): Ras-related protein Ral-B [K07835]
* RAC2 (122225095): Ras-related C3 botulinum toxin substrate 2 [K07860]
* RAC3 (122206155): Ras-related C3 botulinum toxin substrate 3 [K07861]
* ADCY1 (122205274): adenylate cyclase 1 [K08041; EC 4.6.1.1]
* ADCY2 (122228354): adenylate cyclase 2 [K08042; EC 4.6.1.1]
* ADCY3 (122216552): adenylate cyclase 3 [K08043; EC 4.6.1.1]
* ADCY4 (122222398): adenylate cyclase 4 [K08044; EC 4.6.1.1]
* ADCY5 (122198936): adenylate cyclase 5 [K08045; EC 4.6.1.1]
* ADCY6 (122224489): adenylate cyclase 6 [K08046; EC 4.6.1.1]
* ADCY7 (122207782): adenylate cyclase 7 [K08047; EC 4.6.1.1]
* ADCY8 (122210738): adenylate cyclase 8 [K08048; EC 4.6.1.1]
* ADCY9 (122210318): adenylate cyclase 9 [K08049; EC 4.6.1.1]
* HIF1A (122222791): hypoxia-inducible factor 1 alpha [K08268]
* RUNX1 (122198797): runt-related transcription factor 1 [K08367]
* LPAR5 (122224161): lysophosphatidic acid receptor 5 [K08390]
* RXRA (122205286): retinoid X receptor alpha [K08524]
* RXRB (122219759): retinoid X receptor beta [K08525]
* RXRG (122212001): retinoid X receptor gamma [K08526]
* RARA (122206434): retinoic acid receptor alpha [K08527]
* RARB (122198446): retinoic acid receptor beta [K08528]
* PPARG (122203895): peroxisome proliferator-activated receptor gamma [K08530]
* ESR1 (122220501): estrogen receptor alpha [K08550]
* ESR2 (122222811): estrogen receptor beta [K08551]
* RALGDS (122204750): ral guanine nucleotide dissociation stimulator [K08732]
* APPL1 (122214485): DCC-interacting protein 13 alpha [K08733]
* MLH1 (122229432): DNA mismatch repair protein MLH1 [K08734]
* MSH2 (122216031): DNA mismatch repair protein MSH2 [K08735]
* MSH3 (122222169): DNA mismatch repair protein MSH3 [K08736]
* MSH6 (122216032): DNA mismatch repair protein MSH6 [K08737]
* 122223645: cytochrome c-like [K08738]
* 122224333: cytochrome c-like [K08738]
* RALBP1 (122202981): RalA-binding protein 1 [K08773]
* TGFA (122216172): transforming growth factor, alpha [K08774]
* BRCA2 (122225873): breast cancer 2 susceptibility protein [K08775]
* DAPK1 (122204752): death-associated protein kinase [K08803; EC 2.7.11.1]
* DAPK3 (122213775): death-associated protein kinase [K08803; EC 2.7.11.1]
* DAPK2 (122221935): death-associated protein kinase [K08803; EC 2.7.11.1]
* BCR (122203512): breakpoint cluster region protein [K08878; EC 2.7.11.1]
* CEBPA (122208002): CCAAT/enhancer binding protein (C/EBP), alpha [K09055]
* HEY1 (122210652): hairy and enhancer of split related with YRPW motif [K09091]
* HEY2 (122220360): hairy and enhancer of split related with YRPW motif [K09091]
* HEYL (122227779): hairy and enhancer of split related with YRPW motif [K09091]
* EPAS1 (122216012): hypoxia-inducible factor 2 alpha [K09095]
* ARNT (122228681): aryl hydrocarbon receptor nuclear translocator [K09097]
* NCOA1 (122216555): nuclear receptor coactivator 1 [K09101; EC 2.3.1.48]
* CCDC6 (122201650): coiled-coil domain-containing protein 6 [K09288]
* NCOA4 (122202165): nuclear receptor coactivator 4 [K09289]
* TPM3 (122211900): (RefSeq) tropomyosin alpha-3 chain isoform X1 [K09290]
* TPR (122212275): nucleoprotein TPR [K09291]
* TFG (122229923): protein TFG [K09292]
* PAX8 (122215254): paired box protein 8 [K09293]
* NKX3-1 (122217513): homeobox protein Nkx-3.1 [K09348]
* E2F2 (122227484): transcription factor E2F2 [K09389]
* SPI1 (122199256): transcription factor PU.1 [K09438]
* MITF (122214565): microphthalmia-associated transcription factor [K09455]
* HSP90B1 (122225012): heat shock protein 90kDa beta [K09487]
* EGLN1 (122202631): hypoxia-inducible factor prolyl hydroxylase [K09592; EC 1.14.11.29]
* EGLN2 (122207816): hypoxia-inducible factor prolyl hydroxylase [K09592; EC 1.14.11.29]
* EGLN3 (122222443): hypoxia-inducible factor prolyl hydroxylase [K09592; EC 1.14.11.29]
* AGT (122201886): angiotensinogen [K09821]
* TRAF4 (122206189): TNF receptor-associated factor 4 [K09848]
* TRAF5 (122211458): TNF receptor-associated factor 5 [K09849]
* RASSF1 (122214382): Ras association domain-containing protein 1 [K09850]
* CXCL8 (122217113): interleukin 8 [K10030]
* 122218152: interleukin 8 [K10030]
* CXCL12 (122202255): C-X-C motif chemokine 12 [K10031]
* RUNX1T1 (122210561): CBFA2/RNUX1 translocation partner 1 [K10053]
* PML (122221810): E3 SUMO-protein ligase PML [K10054; EC 2.3.2.-]
* ZBTB16 (122201390): zinc finger and BTB domain-containing protein 16 [K10055]
* JUP (122206520): junction plakoglobin [K10056]
* PMAIP1 (122203415): phorbol-12-myristate-13-acetate-induced protein 1 [K10131]
* BBC3 (122208667): Bcl-2-binding component 3 [K10132]
* DDB2 (122199249): DNA damage-binding protein 2 [K10140]
* CCND2 (122224124): G1/S-specific cyclin-D2 [K10151]
* CCND3 (122219907): G1/S-specific cyclin-D3 [K10152]
* KEAP1 (122213957): kelch-like protein 19 [K10456]
* ZBTB17 (122227214): zinc finger and BTB domain-containing protein 17 [K10500]
* PTCH2 (122227830): patched 2 [K11101]
* TERT (122198720): telomerase reverse transcriptase [K11126; EC 2.7.7.49]
* JAK1 (122227480): Janus kinase 1 [K11217; EC 2.7.10.2]
* JAK3 (122214160): Janus kinase 3 [K11218; EC 2.7.10.2]
* STAT1 (122226406): signal transducer and activator of transcription 1 [K11220]
* STAT2 (122224698): signal transducer and activator of transcription 2 [K11221]
* STAT4 (122226404): signal transducer and activator of transcription 4 [K11222]
* 122205911: signal transducer and activator of transcription 5A [K11223]
* STAT5B (122205913): signal transducer and activator of transcription 5B [K11224]
* STAT6 (122224723): signal transducer and activator of transcription 6 [K11225]
* NCOA3 (122215453): nuclear receptor coactivator 3 [K11256; EC 2.3.1.48]
* PTGS2 (122211393): prostaglandin-endoperoxide synthase 2 [K11987; EC 1.14.99.1]
* SHH (122213247): sonic hedgehog [K11988]
* ARHGEF1 (122207921): Rho guanine nucleotide exchange factor 1 [K12330]
* ARHGEF11 (122212458): Rho guanine nucleotide exchange factor 11 [K12331]
* RASGRP2 (122199454): RAS guanyl-releasing protein 2 [K12361]
* RASGRP3 (122216436): RAS guanyl-releasing protein 3 [K12362]
* RASGRP4 (122207994): RAS guanyl-releasing protein 4 [K12363]
* NOS2 (122205981): nitric-oxide synthase, inducible [K13241; EC 1.14.13.39]
* TGFB1 (122207606): transforming growth factor beta-1 [K13375]
* TGFB2 (122211883): transforming growth factor beta-2 [K13376]
* TGFB3 (122222962): transforming growth factor beta-3 [K13377]
* IGF2 (122200534): insulin-like growth factor 2 [K13769]
* BAK1 (122219783): Bcl-2 homologous antagonist/killer [K14021]
* EML4 (122216382): (RefSeq) echinoderm microtubule-associated protein-like 4 isoform X1 [K15420]
* ARNT2 (122221518): aryl hydrocarbon receptor nuclear translocator 2 [K15589]
* 122199437: baculoviral IAP repeat-containing protein 2/3 [K16060]
* BIRC2 (122199523): baculoviral IAP repeat-containing protein 2/3 [K16060]
* BIRC7 (122214847): baculoviral IAP repeat-containing protein 7/8 [K16061]
* BCL2L11 (122216347): Bcl-2-like protein 11 [K16341]
* EDN1 (122219558): endothelin-1 [K16366]
* GLI1 (122224734): zinc finger protein GLI1 [K16797]
* GLI2 (122228815): zinc finger protein GLI2 [K16798]
* VEGFB (122200496): vascular endothelial growth factor B [K16858]
* PGF (122221384): placenta growth factor [K16859]
* PDGFB (122225142): platelet-derived growth factor subunit B [K17386]
* ROCK2 (122216616): Rho-associated protein kinase 2 [K17388; EC 2.7.11.39]
* E2F1 (122215649): transcription factor E2F1 [K17454]
* FGF1 (122219624): fibroblast growth factor 1 [K18496]
* FGF2 (122218441): fibroblast growth factor 2 [K18497]
* KIF7 (122221616): (RefSeq) kinesin-like protein KIF7 [K18806]
* PLEKHG5 (122226927): pleckstrin homology domain-containing family G member 5 [K19464]
* PRKCB (122209806): classical protein kinase C beta type [K19662; EC 2.7.11.13]
* PRKCG (122208515): classical protein kinase C gamma type [K19663; EC 2.7.11.13]
* NOTCH2 (122228565): Notch 2 [K20994]
* NOTCH3 (122214092): Notch 3 [K20995]
* NOTCH4 (122219731): Notch 4 [K20996]
* BMP2 (122215801): bone morphogenetic protein 2 [K21283]
* JAG2 (122223200): jagged-2 [K21635]
* TXNRD2 (122204089): thioredoxin reductase (NADPH) [K22182; EC 1.8.1.9]
* TXNRD3 (122204888): thioredoxin reductase (NADPH) [K22182; EC 1.8.1.9]
* TXNRD1 (122225020): thioredoxin reductase (NADPH) [K22182; EC 1.8.1.9]
* FGF23 (122225538): fibroblast growth factor 23 [K22428]
* FGF21 (122208967): fibroblast growth factor 21 [K22429]
* FGF19 (122201369): fibroblast growth factor 19 [K22603]
* SMAD3 (122221884): mothers against decapentaplegic homolog 3 [K23605]
* GSTP1 (122200858): glutathione S-transferase P [K23790; EC 2.5.1.18]
